Organism: Tripterygium wilfordii
Source: MapMan bin assignment (PLAZA 5.0)

SOS3-SOS2 (4):
TWI34G0857, TWI39G0199, TWI56G1434, TWI63G0839

Sodium:proton antiporter (2):
TWI74G0523, TWI56G1413

Pyridoxal kinase (1):
TWI77G0639

Regulatory factor (3):
TWI31G1202, TWI75G0139, TWI79G0909

MapMan bin: External stimuli response > salinity > SOS (Salt Overly Sensitive) signalling pathway
Identifier: 26.6.1
Parent bin: External stimuli response > salinity
Child terms with annotated genes: External stimuli response > salinity > SOS (Salt Overly Sensitive) signalling pathway > SOS3-SOS2 signalling (4); External stimuli response > salinity > SOS (Salt Overly Sensitive) signalling pathway > sodium:proton antiporter (SOS1) (2); External stimuli response > salinity > SOS (Salt Overly Sensitive) signalling pathway > pyridoxal kinase (SOS4/SNO1) (1); External stimuli response > salinity > SOS (Salt Overly Sensitive) signalling pathway > regulatory factor (SOS5) (3)
